Vesicle trafficking > post-Golgi trafficking > vesicle tethering > RAB-GTPase guanyl-nucleotide exchange
Oryza brachyantha, MapMan bin assignment (PLAZA 5.0)

Identifier: 22.3.4.3
Parent bin: Vesicle trafficking > post-Golgi trafficking > vesicle tethering
Child terms with annotated genes: Vesicle trafficking > post-Golgi trafficking > vesicle tethering > RAB-GTPase guanyl-nucleotide exchange > RAB-H1 GTPase nucleotide exchange factor (LOT) (1)

Vesicle trafficking > post-Golgi trafficking > vesicle tethering > RAB-GTPase guanyl-nucleotide exchange > RAB-H1 GTPase nucleotide exchange factor (LOT) (1):
- OB06G29060
